Quorum sensing - Candidatus Rhodoluna planktonica
KEGG pathway rpla02024
Organism: Candidatus Rhodoluna planktonica (Prokaryotes > Bacteria > Actinomycetota > Rhodoluna)
The steps and any description are KEGG's general ones. This genome's genes are matched to them by orthology.
Class: Cellular Processes > Cellular community - prokaryotes

Genes
* A4Z71_03630: anthranilate synthase [K01657; EC 4.1.3.27]
* A4Z71_04215: 3-deoxy-7-phosphoheptulonate synthase [K01626; EC 2.5.1.54]
* A4Z71_05740: hypothetical protein [K01999]
* A4Z71_05720: hypothetical protein [K01997]
* A4Z71_05725: branched-chain amino acid ABC transporter permease [K01998]
* A4Z71_05735: ABC transporter ATP-binding protein [K01996]
* A4Z71_04230: long-chain fatty acid--CoA ligase [K01897; EC 6.2.1.3]
* A4Z71_05570: riboflavin biosynthesis protein RibD [K11752; EC 3.5.4.26, 1.1.1.193]
* A4Z71_01115: ABC transporter substrate-binding protein [K15580]
* A4Z71_01120: ABC transporter permease [K15581]
* A4Z71_01125: peptide ABC transporter permease [K15582]
* A4Z71_01130: ABC transporter ATP-binding protein [K10823]
* A4Z71_06865: membrane protein insertase YidC [K03217]
* A4Z71_02150: hypothetical protein [K14645; EC 3.4.21.-]
* A4Z71_00940: preprotein translocase subunit SecE [K03073]
* A4Z71_03755: preprotein translocase subunit SecG [K03075]
* A4Z71_05855: preprotein translocase subunit SecY [K03076]
* A4Z71_03435: hypothetical protein [K03210]
* A4Z71_05285: preprotein translocase subunit SecA [K03070; EC 7.4.2.8]
* A4Z71_02330: hypothetical protein [K03110]
* A4Z71_02335: signal recognition particle protein [K03106; EC 3.6.5.4]
